Thiamine diphosphate biosynthesis in Niallia circulans

Class: Cofactor biosynthesis. Proteins placed by automatic annotation (unreviewed entries).

Sub-pathway: 4-methyl-5-(2-phosphoethyl)-thiazole from 5-(2-hydroxyethyl)-4-methylthiazole
Step 1 of 1: hydroxyethylthiazole kinase (EC 2.7.1.50). Genes: thiM (ABW02_03820, A0A0J1LFX4)
  5-(2-hydroxyethyl)-4-methylthiazole + ATP = 4-methyl-5-(2-phosphooxyethyl)-thiazole + ADP + H(+) [RHEA:24212]

Sub-pathway: thiamine phosphate from 4-amino-2-methyl-5-diphosphomethylpyrimidine and 4-methyl-5-(2-phosphoethyl)-thiazole
Step 1 of 1: thiamine phosphate synthase (EC 2.5.1.3). Genes: thiE (ABW02_03830, A0A0J1IPZ0)
  2-(2-carboxy-4-methylthiazol-5-yl)ethyl phosphate + 4-amino-2-methyl-5-(diphosphooxymethyl)pyrimidine + 2 H(+) = thiamine phosphate + CO2 + diphosphate [RHEA:47848]
  2-[(2R,5Z)-2-carboxy-4-methylthiazol-5(2H)-ylidene]ethyl phosphate + 4-amino-2-methyl-5-(diphosphooxymethyl)pyrimidine + 2 H(+) = thiamine phosphate + CO2 + diphosphate [RHEA:47844]
  4-methyl-5-(2-phosphooxyethyl)-thiazole + 4-amino-2-methyl-5-(diphosphooxymethyl)pyrimidine + H(+) = thiamine phosphate + diphosphate [RHEA:22328]

Not placed at a step:
Member: glycine oxidase (EC 1.4.3.19). Genes: ABW02_24860 (A0A0J1KKP7)
  glycine + O2 + H2O = glyoxylate + H2O2 + NH4(+) [RHEA:11532]
Member: tRNA uracil 4-sulfurtransferase (EC 2.8.1.4). Genes: thiI (ABW02_09890, A0A0J1IKC9)
  [ThiI sulfur-carrier protein]-S-sulfanyl-L-cysteine + a uridine in tRNA + 2 reduced [2Fe-2S]-[ferredoxin] + ATP + H(+) = [ThiI sulfur-carrier protein]-L-cysteine + a 4-thiouridine in tRNA + 2 oxidized [2Fe-2S]-[ferredoxin] + AMP + diphosphate [RHEA:24176]
  [ThiS sulfur-carrier protein]-C-terminal Gly-Gly-AMP + S-sulfanyl-L-cysteinyl-[cysteine desulfurase] + AH2 = [ThiS sulfur-carrier protein]-C-terminal-Gly-aminoethanethioate + L-cysteinyl-[cysteine desulfurase] + A + AMP + 2 H(+) [RHEA:43340]
Member: thiazole synthase (EC 2.8.1.10). Genes: thiG (ABW02_24850, A0A0J1HU62)
  [ThiS sulfur-carrier protein]-C-terminal-Gly-aminoethanethioate + 2-iminoacetate + 1-deoxy-D-xylulose 5-phosphate = [ThiS sulfur-carrier protein]-C-terminal Gly-Gly + 2-[(2R,5Z)-2-carboxy-4-methylthiazol-5(2H)-ylidene]ethyl phosphate + 2 H2O + H(+) [RHEA:26297]
Member: aminopyrimidine aminohydrolase (EC 3.5.99.2). Genes: ABW02_05200 (A0A0J1IP81)
  4-amino-5-aminomethyl-2-methylpyrimidine + H2O = 4-amino-5-hydroxymethyl-2-methylpyrimidine + NH4(+) [RHEA:31799]
  thiamine + H2O = 5-(2-hydroxyethyl)-4-methylthiazole + 4-amino-5-hydroxymethyl-2-methylpyrimidine + H(+) [RHEA:17509]
